MapMan bin: Protein modification > phosphorylation > CMGC protein kinase superfamily > protein kinase (CLK/LAMMER)
Species: Phyllostachys edulis
Database: MapMan bin assignment (PLAZA 5.0)
Identifier: 18.4.3.2
Parent bin: Protein modification > phosphorylation > CMGC protein kinase superfamily

Genes assigned to this bin (8):
PH02Gene12001, PH02Gene48623, PH02Gene38984, PH02Gene03274, PH02Gene25539, PH02Gene48206, PH02Gene37391, PH02Gene44949
